MapMan bin: Cell cycle organisation > germline development > embryogenesis > E3 ubiquitin protein ligase (RHF)
Species: Panicum hallii
Database: MapMan bin assignment (PLAZA 5.0)
Identifier: 13.7.4.4
Parent bin: Cell cycle organisation > germline development > embryogenesis

Genes assigned to this bin (3):
- Pahal.2G032500
- Pahal.8G212600
- Pahal.9G058800
